Redox homeostasis > glutathione-based redox regulation > glutathione S-transferase activities
Fragaria vesca, MapMan bin assignment (PLAZA 5.0)

Identifier: 10.3.3
Parent bin: Redox homeostasis > glutathione-based redox regulation
Child terms with annotated genes: Redox homeostasis > glutathione-based redox regulation > glutathione S-transferase activities > class zeta glutathione S-transferase (2); Redox homeostasis > glutathione-based redox regulation > glutathione S-transferase activities > class theta glutathione S-transferase (1); Redox homeostasis > glutathione-based redox regulation > glutathione S-transferase activities > class tau glutathione S-transferase (40); Redox homeostasis > glutathione-based redox regulation > glutathione S-transferase activities > class phi glutathione S-transferase (5); Redox homeostasis > glutathione-based redox regulation > glutathione S-transferase activities > class lambda glutathione S-transferase (3); Redox homeostasis > glutathione-based redox regulation > glutathione S-transferase activities > class TCHQD glutathione S-transferase (1)

Redox homeostasis > glutathione-based redox regulation > glutathione S-transferase activities > class zeta glutathione S-transferase (2):
FvH4_5g27160, FvH4_7g11880

Redox homeostasis > glutathione-based redox regulation > glutathione S-transferase activities > class theta glutathione S-transferase (1):
FvH4_5g02100

Redox homeostasis > glutathione-based redox regulation > glutathione S-transferase activities > class tau glutathione S-transferase (40):
FvH4_2g20020, FvH4_2g20030, FvH4_2g20060, FvH4_2g20070, FvH4_2g20080, FvH4_2g20090, FvH4_2g20091, FvH4_2g20110, FvH4_3g16210, FvH4_3g16230, FvH4_3g16240, FvH4_3g16250, FvH4_3g16290, FvH4_3g16360, FvH4_3g16380, FvH4_3g37420, FvH4_4g05320, FvH4_4g05340, FvH4_4g05350, FvH4_4g05360, FvH4_4g11790, FvH4_4g12720, FvH4_4g35560, FvH4_4g35580, FvH4_4g35600,
FvH4_5g15000, FvH4_5g15001, FvH4_5g15010, FvH4_5g15020, FvH4_5g15100, FvH4_5g15110, FvH4_5g15120, FvH4_5g15121, FvH4_5g16920, FvH4_5g36870, FvH4_6g12680, FvH4_6g12690, FvH4_7g07360, FvH4_7g07390, FvH4_7g09460

Redox homeostasis > glutathione-based redox regulation > glutathione S-transferase activities > class phi glutathione S-transferase (5):
- FvH4_5g24660
- FvH4_6g38760
- FvH4_2g25180
- FvH4_2g25210
- FvH4_1g27460

Redox homeostasis > glutathione-based redox regulation > glutathione S-transferase activities > class lambda glutathione S-transferase (3):
FvH4_6g14970 FvH4_7g20610 FvH4_7g20620

Redox homeostasis > glutathione-based redox regulation > glutathione S-transferase activities > class TCHQD glutathione S-transferase (1):
- FvH4_2g27900
